# Lysine degradation - Pseudomyrmex gracilis (graceful twig ant)
KEGG pathway pgc00310
Organism: Pseudomyrmex gracilis (graceful twig ant) (Eukaryotes > Animals > Insects > Hymenoptera)
Genes are placed on KEGG's reference pathway by orthology. The organism may not use every step.
Class: Metabolism > Amino acid metabolism

[Lysine degradation, lysine => saccharopine => acetoacetyl-CoA (module M00032, partly present)]
1. L-Lysine => N6-(L-1,3-Dicarboxypropyl)-L-lysine. N6-(L-1,3-Dicarboxypropyl)-L-lysine + NADP+ + H2O <=> L-Lysine + 2-Oxoglutarate + NADPH + H+ (R00716, EC 1.5.1.8). Catalysed by alpha-aminoadipic semialdehyde synthase: LKRSDH (109862633).
2. N6-(L-1,3-Dicarboxypropyl)-L-lysine <=> L-2-Aminoadipate 6-semialdehyde. N6-(L-1,3-Dicarboxypropyl)-L-lysine + NAD+ + H2O <=> L-Glutamate + L-2-Aminoadipate 6-semialdehyde + NADH + H+ (R02313, EC 1.5.1.9). Catalysed by alpha-aminoadipic semialdehyde synthase: LKRSDH.
3. L-2-Aminoadipate 6-semialdehyde => L-2-Aminoadipate. L-2-Aminoadipate 6-semialdehyde + NAD+ + H2O <=> L-2-Aminoadipate + NADH + H+ (R03102, EC 1.2.1.31). Catalysed by aldehyde dehydrogenase family 7 member A1: Aldh7A1 (109862314). Alternatively: L-2-Aminoadipate 6-semialdehyde + NADP+ + H2O <=> L-2-Aminoadipate + NADPH + H+ (R03103, EC 1.2.1.31). Catalysed by aldehyde dehydrogenase family 7 member A1: Aldh7A1.
4. L-2-Aminoadipate <=> 2-Oxoadipate. L-2-Aminoadipate + 2-Oxoglutarate <=> 2-Oxoadipate + L-Glutamate (R01939, EC 2.6.1.39). Catalysed by kynurenine/2-aminoadipate aminotransferase: 109852229, 109862736.
5. 2-Oxoadipate + Enzyme N6-(lipoyl)lysine => [Dihydrolipoyllysine-residue succinyltransferase] S-glutaryldihydrolipoyllysine. 2-Oxoadipate + Enzyme N6-(lipoyl)lysine <=> [Dihydrolipoyllysine-residue succinyltransferase] S-glutaryldihydrolipoyllysine + CO2 (R01940, EC 1.2.4.-). Catalysed by 2-oxoadipate dehydrogenase E1 component: 109860826. Alternatively: 2-Oxoadipate + Thiamin diphosphate <=> 4-Carboxy-1-hydroxybutyryl-ThPP + CO2 (R13166, EC 1.2.4.-). Catalysed by 2-oxoadipate dehydrogenase E1 component: 109860826. Then: 4-Carboxy-1-hydroxybutyryl-ThPP + Enzyme N6-(lipoyl)lysine <=> [Dihydrolipoyllysine-residue succinyltransferase] S-glutaryldihydrolipoyllysine + Thiamin diphosphate (R13167, EC 1.2.4.-). Catalysed by 2-oxoadipate dehydrogenase E1 component: 109860826.
6. [Dihydrolipoyllysine-residue succinyltransferase] S-glutaryldihydrolipoyllysine => Glutaryl-CoA. Glutaryl-CoA + Enzyme N6-(dihydrolipoyl)lysine <=> CoA + [Dihydrolipoyllysine-residue succinyltransferase] S-glutaryldihydrolipoyllysine (R02571, EC 2.3.1.61). Catalysed by 2-oxoglutarate dehydrogenase E2 component (dihydrolipoamide succinyltransferase): 109857774.
- Alternative to steps 5-6: 2-Oxoadipate => Glutaryl-CoA. 2-Oxoadipate + CoA + NAD+ <=> Glutaryl-CoA + CO2 + NADH + H+ (R01933, EC 1.2.1.-). Catalysed by dihydrolipoyl dehydrogenase: 109851652; 2-oxoglutarate dehydrogenase E2 component (dihydrolipoamide succinyltransferase): 109857774; 2-oxoadipate dehydrogenase E1 component: 109860826.
7. New starting compound: Enzyme N6-(dihydrolipoyl)lysine => Enzyme N6-(lipoyl)lysine. Enzyme N6-(dihydrolipoyl)lysine + NAD+ <=> Enzyme N6-(lipoyl)lysine + NADH + H+ (R07618, EC 1.8.1.4). Catalysed by dihydrolipoyl dehydrogenase: 109851652.
8. From the product of step 6: Glutaryl-CoA => Crotonoyl-CoA. Glutaryl-CoA + Electron-transferring flavoprotein <=> Crotonoyl-CoA + Reduced electron-transferring flavoprotein + CO2 (R02488, EC 1.3.8.6). Catalysed by glutaryl-CoA dehydrogenase: 109856470.
9. Crotonoyl-CoA => (S)-3-Hydroxybutanoyl-CoA. (S)-3-Hydroxybutanoyl-CoA <=> Crotonoyl-CoA + H2O (R03026, EC 4.2.1.17). Catalysed by enoyl-CoA hydratase: Echs1 (109861597); enoyl-CoA hydratase / long-chain 3-hydroxyacyl-CoA dehydrogenase: Mtpalpha (109863893).
10. (S)-3-Hydroxybutanoyl-CoA <=> Acetoacetyl-CoA. Reaction R01975. No gene is listed for this step.

[Further reactions]
- Acetoacetyl-CoA => Acetyl-CoA. 2 Acetyl-CoA <=> CoA + Acetoacetyl-CoA (R00238, EC 2.3.1.9). Catalysed by acetyl-CoA C-acetyltransferase: Acat2 (109853444), Acat1 (109864185).
- Protein lysine => Procollagen 5-hydroxy-L-lysine. Protein lysine + 2-Oxoglutarate + Oxygen <=> Procollagen 5-hydroxy-L-lysine + Succinate + CO2 (R03376, EC 1.14.11.4). Catalysed by procollagen-lysine,2-oxoglutarate 5-dioxygenase, invertebrate: Plod (109855880).
- Procollagen 5-hydroxy-L-lysine => 5-(D-Galactosyloxy)-L-lysine-procollagen. UDP-alpha-D-galactose + Procollagen 5-hydroxy-L-lysine <=> UDP + 5-(D-Galactosyloxy)-L-lysine-procollagen (R03380, EC 2.4.1.50). Catalysed by collagen beta-1,O-galactosyltransferase: 109855948.
- L-Hydroxylysine => 5-Phosphooxy-L-lysine. GTP + L-Hydroxylysine <=> GDP + 5-Phosphooxy-L-lysine (R03378, EC 2.7.1.81). Catalysed by hydroxylysine kinase: 109862498.
- Protein lysine => Protein N6-methyl-L-lysine. Protein lysine + S-Adenosyl-L-methionine <=> Protein N6-methyl-L-lysine + S-Adenosyl-L-homocysteine (R03875, EC 2.1.1.354, 2.1.1.355, 2.1.1.356, 2.1.1.357, 2.1.1.359, 2.1.1.360, 2.1.1.361, 2.1.1.367, 2.1.1.60). Catalysed by [histone H3]-lysine9 N-methyltransferase (ecotropic virus integration site 1 protein): 109861821; [histone H3]-lysine4 N-trimethyltransferase ASH1L: ash1 (109860146); [histone H3]-lysine4 N-trimethyltransferase MLL3: 109857124; [histone H3]-lysine4 N-trimethyltransferase MLL5: upSET (109860048); [histone H3]-lysine9 N-trimethyltransferase SUV39H: Su(var)3-9 (109861928); [histone H3]-lysine9 N-trimethyltransferase EHMT: G9a (109857205); [histone H3]-lysine4 N-trimethyltransferase SETD1: Set1 (109856857); [histone H3]-lysine36 N-trimethyltransferase: 109855296, 109859218; [histone H3]-lysine4/36 N-trimethyltransferase SMYD: Smyd3 (109858771); [histone H3]-lysine79 N-trimethyltransferase: gpp (109860719); [histone H4]-lysine20 N-methyltransferase SETD8: Set8 (109855440); [histone H3]-lysine27 N-trimethyltransferase EZH2: E(z) (109855910); [histone H3]-lysine36 N-dimethyltransferase SETMAR: 109851850, 109854283, 109855380, 109857709, 109858047, 109860103, 109860369, 109861607, 109862068, 109862076, 109862277, 109862287, 109862392, 109862449, 109862508, 109862698; calmodulin-lysine N-methyltransferase: 109855452.
- Protein N6-methyl-L-lysine => Protein N6,N6-dimethyl-L-lysine. S-Adenosyl-L-methionine + Protein N6-methyl-L-lysine <=> S-Adenosyl-L-homocysteine + Protein N6,N6-dimethyl-L-lysine (R04866, EC 2.1.1.354, 2.1.1.355, 2.1.1.356, 2.1.1.357, 2.1.1.359, 2.1.1.360, 2.1.1.362, 2.1.1.60). Catalysed by [histone H3]-lysine4 N-trimethyltransferase ASH1L: ash1; [histone H3]-lysine4 N-trimethyltransferase MLL3: 109857124; [histone H3]-lysine4 N-trimethyltransferase MLL5: upSET; [histone H3]-lysine9 N-trimethyltransferase SUV39H: Su(var)3-9; [histone H3]-lysine9 N-trimethyltransferase EHMT: G9a; [histone H3]-lysine4 N-trimethyltransferase SETD1: Set1; [histone H3]-lysine36 N-trimethyltransferase: 109855296, 109859218; [histone H3]-lysine4/36 N-trimethyltransferase SMYD: Smyd3; [histone H3]-lysine79 N-trimethyltransferase: gpp; [histone H4]-N-methyl-L-lysine20 N-methyltransferase: Hmt4-20 (109853314); [histone H3]-lysine27 N-trimethyltransferase EZH2: E(z); [histone H3]-lysine36 N-dimethyltransferase SETMAR: 109851850, 109854283, 109855380, 109857709, 109858047, 109860103, 109860369, 109861607, 109862068, 109862076, 109862277, 109862287, 109862392, 109862449, 109862508, 109862698; calmodulin-lysine N-methyltransferase: 109855452.
- Protein N6,N6-dimethyl-L-lysine => Protein N6,N6,N6-trimethyl-L-lysine. S-Adenosyl-L-methionine + Protein N6,N6-dimethyl-L-lysine <=> S-Adenosyl-L-homocysteine + Protein N6,N6,N6-trimethyl-L-lysine (R04867, EC 2.1.1.354, 2.1.1.355, 2.1.1.356, 2.1.1.359, 2.1.1.360, 2.1.1.366, 2.1.1.60). Catalysed by [histone H3]-lysine4 N-trimethyltransferase ASH1L: ash1; [histone H3]-lysine4 N-trimethyltransferase MLL3: 109857124; [histone H3]-lysine4 N-trimethyltransferase MLL5: upSET; [histone H3]-lysine9 N-trimethyltransferase SUV39H: Su(var)3-9; [histone H3]-lysine9 N-trimethyltransferase EHMT: G9a; [histone H3]-N6,N6-dimethyl-lysine9 N-methyltransferase: egg (109857860); [histone H3]-lysine4 N-trimethyltransferase SETD1: Set1; [histone H3]-lysine36 N-trimethyltransferase: 109855296, 109859218; [histone H3]-lysine4/36 N-trimethyltransferase SMYD: Smyd3; [histone H3]-lysine79 N-trimethyltransferase: gpp; [histone H3]-lysine27 N-trimethyltransferase EZH2: E(z); calmodulin-lysine N-methyltransferase: 109855452.
- 4-Trimethylammoniobutanal => 4-Trimethylammoniobutanoate. 4-Trimethylammoniobutanal + NAD+ + H2O <=> 4-Trimethylammoniobutanoate + NADH + H+ (R03283, EC 1.2.1.3). Catalysed by aldehyde dehydrogenase (NAD+): 109852853, Aldh (109863680); aldehyde dehydrogenase family 7 member A1: Aldh7A1.
